MapMan bin: Secondary metabolism > terpenoids > terpene biosynthesis
Species: Chara braunii
Database: MapMan bin assignment (PLAZA 5.0)
Identifier: 9.1.4
Parent bin: Secondary metabolism > terpenoids
Child terms with annotated genes: Secondary metabolism > terpenoids > terpene biosynthesis > isopentenyl phosphate kinase (1); Secondary metabolism > terpenoids > terpene biosynthesis > triterpenoid synthase (2)

Secondary metabolism > terpenoids > terpene biosynthesis > isopentenyl phosphate kinase (1):
CBR_g29893

Secondary metabolism > terpenoids > terpene biosynthesis > triterpenoid synthase (2):
CBR_g17826, CBR_g17825
